# Starch and sucrose metabolism - Streptomyces malaysiensis HNM0141
KEGG pathway ssoi00500
Organism: Streptomyces malaysiensis HNM0141 (Prokaryotes > Bacteria > Actinomycetota > Streptomyces)
Projected from a reference pathway through KEGG orthologs, so not all of it need apply to this organism.
Class: Metabolism > Carbohydrate metabolism

## Trehalose biosynthesis, D-glucose-1P => trehalose (module M00565, partly present)
1) D-Glucose 1-phosphate => ADP-glucose. Reaction R00948. No gene is listed for this step.
2) ADP-glucose => Amylose. Reaction R02421. No gene is listed for this step.
3) Amylose <=> Starch (R02110, EC 2.4.1.18). Catalysed by 1,4-alpha-glucan branching enzyme: glgB (I1A49_30630).
4) Starch => Maltodextrin. Starch + n H2O <=> (n+1) Maltodextrin (R11261, EC 3.2.1.68). Catalysed by isoamylase: glgX (I1A49_30775), glgX (I1A49_33505).
5) Maltodextrin <=> 1-alpha-D-[(1->4)-alpha-D-Glucosyl](n-1)-alpha-D-glucopyranoside (R01824, EC 5.4.99.15). Catalysed by (1->4)-alpha-D-glucan 1-alpha-D-glucosylmutase: treY (I1A49_33500).
6) 1-alpha-D-[(1->4)-alpha-D-Glucosyl](n-1)-alpha-D-glucopyranoside => alpha,alpha-Trehalose. 1-alpha-D-[(1->4)-alpha-D-Glucosyl](n-1)-alpha-D-glucopyranoside + H2O <=> alpha,alpha-Trehalose + Maltodextrin (R11256, EC 3.2.1.141). Catalysed by maltooligosyltrehalose trehalohydrolase: treZ (I1A49_33485).

## Further reactions
* D-Glucose 1-phosphate => UDP-glucose. UTP + D-Glucose 1-phosphate <=> Diphosphate + UDP-glucose (R00289, EC 2.7.7.9). Catalysed by UTP--glucose-1-phosphate uridylyltransferase: galU (I1A49_27510).
* Starch => D-Glucose 1-phosphate. Starch + Orthophosphate <=> Amylose + D-Glucose 1-phosphate (R02111, EC 2.4.1.1). Catalysed by glycogen phosphorylase: glgP (I1A49_30670); 4-alpha-glucanotransferase: malQ (I1A49_17190); pullulanase: pulA (I1A49_13870).
* D-Glucose => D-Glucose 6-phosphate. ATP + D-Glucose <=> ADP + D-Glucose 6-phosphate (R00299, EC 2.7.1.2). Catalysed by glucokinase: I1A49_07530, I1A49_13465, I1A49_21130, I1A49_28855, I1A49_34110.
* alpha,alpha-Trehalose => D-Glucose. alpha,alpha-Trehalose + H2O <=> 2 D-Glucose (R00010, EC 3.2.1.28). Catalysed by alpha,alpha-trehalase: I1A49_01105.
* alpha,alpha-Trehalose => D-Glucose + beta-D-Glucose 1-phosphate. alpha,alpha-Trehalose + Orthophosphate <=> D-Glucose + beta-D-Glucose 1-phosphate (R02727, EC 2.4.1.64). Catalysed by alpha,alpha-trehalose phosphorylase: I1A49_35055, I1A49_41790.
* D-Glucose 6-phosphate <=> D-Fructose 6-phosphate (R00771, EC 5.3.1.9). Catalysed by glucose-6-phosphate isomerase: pgi (I1A49_12565).
* UDP-glucose + D-Glucose 6-phosphate => alpha,alpha'-Trehalose 6-phosphate. UDP-glucose + alpha-D-Glucose 6-phosphate <=> UDP + alpha,alpha'-Trehalose 6-phosphate (R02737, EC 2.4.1.15). Catalysed by trehalose 6-phosphate synthase: I1A49_21110.
* alpha,alpha'-Trehalose 6-phosphate => alpha,alpha-Trehalose. alpha,alpha'-Trehalose 6-phosphate + H2O <=> alpha,alpha-Trehalose + Orthophosphate (R02778, EC 3.1.3.12). Catalysed by trehalose 6-phosphate phosphatase: otsB (I1A49_21115).
* alpha,alpha-Trehalose => alpha,alpha'-Trehalose 6-phosphate. alpha,alpha-Trehalose + Protein N(pi)-phospho-L-histidine <=> alpha,alpha'-Trehalose 6-phosphate + Protein histidine (R02780, EC 2.7.1.201). Catalysed by sugar PTS system EIIA component: I1A49_06920.
* alpha-Maltose 1-phosphate => Amylose. alpha-Maltose 1-phosphate + Amylose(n) <=> Orthophosphate + Amylose(n+2) (R09994, EC 2.4.99.16). Catalysed by starch synthase (maltosyl-transferring): I1A49_30645.
* Cellulose => Cellobiose. Cellulose + H2O <=> Cellulose + Cellobiose (R02886, EC 3.2.1.91). Catalysed by cellulose 1,4-beta-cellobiosidase: I1A49_18145.
* Cellobiose => D-Glucose. Cellobiose + H2O <=> 2 D-Glucose (R00306, EC 3.2.1.21). Catalysed by beta-glucosidase: I1A49_01825, I1A49_04955, I1A49_37370, I1A49_39795; beta-glucosidase: I1A49_18170, I1A49_39720.
* 6-Phospho-beta-D-glucosyl-(1,4)-D-glucose => D-Glucose 6-phosphate + D-Glucose. 6-Phospho-beta-D-glucosyl-(1,4)-D-glucose + H2O <=> D-Glucose + D-Glucose 6-phosphate (R00839, EC 3.2.1.86). Catalysed by 6-phospho-beta-glucosidase: I1A49_01795, I1A49_15200, I1A49_17240, I1A49_38845.
* Cellulose => Cellodextrin. Cellulose + H2O <=> Cellulose + Cellodextrin (R11307, EC 3.2.1.4). Catalysed by endoglucanase: I1A49_01005, I1A49_06210, I1A49_11085, I1A49_18140, I1A49_21830, I1A49_21840, I1A49_31110, I1A49_33935, I1A49_37375, I1A49_38960.
* Cellodextrin => Cellobiose + D-Glucose. Cellodextrin + (n-2) H2O <=> (n-2) D-Glucose + Cellobiose (R02887, EC 3.2.1.21). Catalysed by beta-glucosidase: I1A49_01825, I1A49_04955, I1A49_37370, I1A49_39795; beta-glucosidase: I1A49_18170, I1A49_39720.
* Cellodextrin <=> Cellobiose (R11308, EC 3.2.1.4, 3.2.1.91). Catalysed by endoglucanase: I1A49_01005, I1A49_06210, I1A49_11085, I1A49_18140, I1A49_21830, I1A49_21840, I1A49_31110, I1A49_33935, I1A49_37375, I1A49_38960; cellulose 1,4-beta-cellobiosidase: I1A49_18145.
* Starch <=> Dextrin + Maltose (R02112, EC 3.2.1.1). Catalysed by alpha-amylase: I1A49_13875; maltose alpha-D-glucosyltransferase / alpha-amylase: treS (I1A49_30640).
* Maltose => D-Glucose. Maltose + H2O <=> 2 D-Glucose (R00028, EC 3.2.1.20). Catalysed by alpha-glucosidase: I1A49_06195, I1A49_06945, I1A49_09790, I1A49_13900.
* Maltose <=> alpha,alpha-Trehalose (R01557, EC 5.4.99.16). Catalysed by maltose alpha-D-glucosyltransferase / alpha-amylase: treS.
* Maltose => Maltose 6'-phosphate. Protein N(pi)-phospho-L-histidine + Maltose <=> Protein histidine + Maltose 6'-phosphate (R04111, EC 2.7.1.208). Catalysed by sugar PTS system EIIA component: I1A49_06920.
* Maltose => D-Glucose + Amylose. Amylose + n D-Glucose <=> n Maltose (R05196, EC 2.4.1.25). Catalysed by 4-alpha-glucanotransferase: malQ.
* Maltodextrin => Maltose. Maltodextrin + H2O <=> Maltose (R11262, EC 3.2.1.1). Catalysed by alpha-amylase: I1A49_13875; maltose alpha-D-glucosyltransferase / alpha-amylase: treS.
* Sucrose => D-Glucose + D-Fructose. Sucrose + H2O <=> D-Fructose + D-Glucose (R00801, EC 3.2.1.20, 3.2.1.26). Catalysed by alpha-glucosidase: I1A49_06195, I1A49_06945, I1A49_09790, I1A49_13900; beta-fructofuranosidase: I1A49_46910, I1A49_46940.
* D-Fructose => D-Fructose 6-phosphate. ATP + D-Fructose <=> ADP + D-Fructose 6-phosphate (R00760, EC 2.7.1.4). Catalysed by fructokinase: I1A49_12635.
* Sucrose 6-phosphate => D-Fructose + D-Glucose 6-phosphate. Sucrose 6-phosphate + H2O <=> D-Fructose + D-Glucose 6-phosphate (R03921, EC 3.2.1.26). Catalysed by beta-fructofuranosidase: I1A49_46910, I1A49_46940.
* beta-D-Glucoside => D-Glucose. beta-D-Glucoside + H2O <=> D-Glucose + ROH (R03527, EC 3.2.1.21). Catalysed by beta-glucosidase: I1A49_01825, I1A49_04955, I1A49_37370, I1A49_39795; beta-glucosidase: I1A49_18170, I1A49_39720.

## Compounds on the reference map, across all species
UDP-glucose; D-Glucose; D-Fructose 6-phosphate; Sucrose; D-Glucose 6-phosphate; D-Fructose; D-Glucose 1-phosphate; Cellobiose; Maltose; Isomaltose; Starch; Dextran; GDP-glucose; ADP-glucose; CDP-glucose; beta-D-Glucose 1-phosphate; alpha,alpha'-Trehalose 6-phosphate; Amylose; Dextrin; Cellulose; beta-D-Glucoside; 1,3-beta-D-Glucan; Cyclomaltodextrin; alpha,alpha-Trehalose; alpha-D-Glucose 1,6-bisphosphate; Levanbiose; Cellodextrin; Maltodextrin; Sucrose 6'-phosphate; Maltose 6'-phosphate; (2,1-beta-D-Fructosyl)n; 6-Phospho-beta-D-glucosyl-(1,4)-D-glucose; 3-Ketosucrose; Levan; 1-alpha-D-[(1->4)-alpha-D-Glucosyl](n-1)-alpha-D-glucopyranoside; Sucrose 6-phosphate; alpha-Maltose 1-phosphate

## Related pathways
* Glycolysis / Gluconeogenesis; Mycolic acid biosynthesis; Amino sugar and nucleotide sugar metabolism
